A KEGG organism pathway
Organism: Balaenoptera musculus (blue whale) (Eukaryotes > Animals > Mammals > Artiodactyla)
Genes are placed on KEGG's reference pathway by orthology. The organism may not use every step.

[Genes]
CDK7 (118892663): cyclin-dependent kinase 7 isoform X1 [K02202; EC 2.7.11.22, 2.7.11.23]
118888821: transcription initiation factor TFIID TATA-box-binding protein [K03120]
TBPL2 (118889916): transcription initiation factor TFIID TATA-box-binding protein [K03120]
TBP (118904973): transcription initiation factor TFIID TATA-box-binding protein [K03120]
TBPL1 (118905221): transcription initiation factor TFIID TATA-box-binding protein [K03120]
GTF2I (118880631): transcription initiation factor TFII-I [K03121]
GTF2A1 (118889625): transcription initiation factor TFIIA large subunit [K03122]
GTF2A1L (118906366): transcription initiation factor TFIIA large subunit [K03122]
118903359: transcription initiation factor IIA subunit 2-like [K03123]
GTF2B (118900213): transcription initiation factor TFIIB [K03124]
TAF1 (118888239): transcription initiation factor TFIID subunit 1 isoform X1 [K03125; EC 2.3.1.48, 2.7.11.1]
TAF12 (118885859): transcription initiation factor TFIID subunit 12 [K03126]
118893171: transcription initiation factor TFIID subunit 12 [K03126]
118881519: transcription initiation factor TFIID subunit 13-like [K03127]
118895481: transcription initiation factor TFIID subunit 13-like [K03127]
TAF2 (118883377): transcription initiation factor TFIID subunit 2 [K03128]
TAF4B (118880316): transcription initiation factor TFIID subunit 4 [K03129]
TAF4 (118881849): transcription initiation factor TFIID subunit 4 [K03129]
TAF5L (118882455): transcription initiation factor TFIID subunit 5 [K03130]
TAF5 (118882596): transcription initiation factor TFIID subunit 5 [K03130]
118883599: transcription initiation factor TFIID subunit 5 [K03130]
TAF6 (118881546): transcription initiation factor TFIID subunit 6 [K03131]
TAF6L (118899370): transcription initiation factor TFIID subunit 6 [K03131]
TAF7L (118888770): transcription initiation factor TFIID subunit 7 [K03132]
TAF7 (118893079): transcription initiation factor TFIID subunit 7 [K03132]
TAF10 (118899480): transcription initiation factor TFIID subunit 10 [K03134]
TAF11 (118903370): transcription initiation factor TFIID subunit 11 [K03135]
GTF2E1 (118894963): transcription initiation factor TFIIE subunit alpha [K03136]
GTF2E2 (118887982): transcription initiation factor TFIIE subunit beta [K03137]
GTF2F1 (118893241): transcription initiation factor TFIIF subunit alpha [K03138]
118882720: transcription initiation factor TFIIF subunit beta [K03139; EC 5.6.2.-]
GTF2F2 (118884294): transcription initiation factor TFIIF subunit beta [K03139; EC 5.6.2.-]
GTF2H1 (118898836): general transcription factor IIH subunit 1 isoform X1 [K03141]
118893393: general transcription factor IIH subunit 2 [K03142]
118906223: general transcription factor IIH subunit 3-like [K03143]
GTF2H3 (118906868): general transcription factor IIH subunit 3 isoform X1 [K03143]
GTF2H4 (118903634): general transcription factor IIH subunit 4 isoform X1 [K03144]
CCNH (118893512): cyclin-H isoform X1 [K06634]
MNAT1 (118890144): CDK-activating kinase assembly factor MAT1 isoform X1 [K10842]
118892555: LOW QUALITY PROTEIN: CDK-activating kinase assembly factor MAT1-like [K10842]
ERCC3 (118898376): general transcription and DNA repair factor IIH helicase subunit XPB isoform X1 [K10843; EC 5.6.2.4]
ERCC2 (118885197): general transcription and DNA repair factor IIH helicase subunit XPD [K10844; EC 5.6.2.3]
GTF2H5 (118900785): general transcription factor IIH subunit 5 [K10845]
TAF9 (118892148): transcription initiation factor TFIID subunit 9 [K14535]
TAF8 (118903868): transcription initiation factor TFIID subunit 8 [K14649]
TAF3 (118890804): transcription initiation factor TFIID subunit 3 [K14650]
TAF15 (118886629): transcription initiation factor TFIID subunit 15 [K14651]

This pathway is Basal transcription factors - Balaenoptera musculus (blue whale).
KEGG pathway bmus03022
Class: Genetic Information Processing > Transcription
